MapMan bin: Protein modification > phosphorylation > protein kinase (VPS15)
Species: Carica papaya
Database: MapMan bin assignment (PLAZA 5.0)
Identifier: 18.4.18
Parent bin: Protein modification > phosphorylation

Genes assigned to this bin (1):
- Cpa.g.sc78.25
